# Oxidative phosphorylation - Streptomyces fungicidicus
KEGG pathway sfug00190
Organism: Streptomyces fungicidicus (Prokaryotes > Bacteria > Actinomycetota > Streptomyces)
Derived from the reference map by orthology, which does not show that the pathway is active here.
Class: Metabolism > Energy metabolism

Reactions
Succinate + Quinone => Fumarate + Hydroquinone. Quinone + Succinate <=> Hydroquinone + Fumarate (R02164, EC 1.3.5.1). Catalysed by succinate dehydrogenase flavoprotein subunit: sdhA (CNQ36_03200), CNQ36_21875, CNQ36_23110; succinate dehydrogenase iron-sulfur subunit: CNQ36_03195, CNQ36_21870, CNQ36_23105; succinate dehydrogenase cytochrome b subunit: CNQ36_03205, sdhC (CNQ36_21885); succinate dehydrogenase membrane anchor subunit: CNQ36_21880.
Ubiquinone + NADH + H+ => Ubiquinol + NAD+. Ubiquinone + NADH + H+ + 4 H+ <=> Ubiquinol + NAD+ + 4 H+ (R11945, EC 7.1.1.2). Catalysed by NADH-quinone oxidoreductase subunit A: CNQ36_20435, CNQ36_20685; NADH-quinone oxidoreductase subunit B: CNQ36_20440, CNQ36_20690; NADH-quinone oxidoreductase subunit C: CNQ36_20445, CNQ36_20695; NADH-quinone oxidoreductase subunit D: CNQ36_19475, CNQ36_20450; NADH-quinone oxidoreductase subunit E: CNQ36_20455; NADH-quinone oxidoreductase subunit F: CNQ36_20460, CNQ36_27535; NADH-quinone oxidoreductase subunit G: CNQ36_20465; NADH-quinone oxidoreductase subunit H: CNQ36_20470, CNQ36_20700; NADH-quinone oxidoreductase subunit I: CNQ36_20475, CNQ36_20705; NADH-quinone oxidoreductase subunit J: CNQ36_20480, CNQ36_20710; NADH-quinone oxidoreductase subunit K: CNQ36_20485, CNQ36_20715; NADH-quinone oxidoreductase subunit L: CNQ36_20490, CNQ36_20720; NADH-quinone oxidoreductase subunit M: CNQ36_20495, CNQ36_20725; NADH-quinone oxidoreductase subunit N: CNQ36_20500, CNQ36_20730.

Other genes on the map
CNQ36_32160: NADH-quinone oxidoreductase subunit E [K03885; EC 1.6.5.9]
CNQ36_33995: oxidoreductase [K03885; EC 1.6.5.9]
CNQ36_14125: NADH dehydrogenase FAD-containing subunit [K03885; EC 1.6.5.9]
CNQ36_16365: NAD(P)/FAD-dependent oxidoreductase [K03885; EC 1.6.5.9]
CNQ36_18110: oxidoreductase [K03885; EC 1.6.5.9]
CNQ36_27280: FAD-dependent oxidoreductase [K03885; EC 1.6.5.9]
CNQ36_09570: ubiquinol-cytochrome C reductase [K03890; EC 7.1.1.8]
CNQ36_09565: ubiquinol-cytochrome c reductase cytochrome b subunit [K03891; EC 7.1.1.8]
CNQ36_09575: cystathionine beta-lyase [K03889; EC 7.1.1.8]
CNQ36_08395: protoheme IX farnesyltransferase [K02257; EC 2.5.1.141]
CNQ36_09595: cytochrome C oxidase subunit IV [K27109; EC 7.1.1.9]
CNQ36_09580: heme-copper oxidase subunit III [K02276; EC 7.1.1.9]
ctaD (CNQ36_31635): cytochrome c oxidase subunit I [K02274; EC 7.1.1.9]
ctaD (CNQ36_09600): cytochrome c oxidase subunit I [K02274; EC 7.1.1.9]
ctaD (CNQ36_20615): cytochrome c oxidase subunit I [K02274; EC 7.1.1.9]
ctaD (CNQ36_23825): cytochrome c oxidase subunit I [K02274; EC 7.1.1.9]
coxB (CNQ36_09605): cytochrome c oxidase subunit II [K02275; EC 7.1.1.9]
CNQ36_08375: cytochrome B [K02259; EC 1.17.99.9]
CNQ36_17200: cytochrome ubiquinol oxidase subunit I [K00425; EC 7.1.1.7]
cydB (CNQ36_17195): cytochrome d ubiquinol oxidase subunit II [K00426; EC 7.1.1.7]
CNQ36_24465: F0F1 ATP synthase subunit alpha [K02111; EC 7.1.2.2, 7.2.2.1]
atpD (CNQ36_24475): F0F1 ATP synthase subunit beta [K02112; EC 7.1.2.2, 7.2.2.1]
CNQ36_24470: F0F1 ATP synthase subunit gamma [K02115]
CNQ36_24460: F0F1 ATP synthase subunit delta [K02113]
atpC (CNQ36_24480): ATP synthase F1 subunit epsilon [K02114]
atpB (CNQ36_24445): ATP synthase F0 subunit A [K02108]
CNQ36_24455: F0F1 ATP synthase subunit B [K02109]
atpE (CNQ36_24450): ATP synthase F0 subunit C [K02110]
CNQ36_33005: ATPase [K02117; EC 7.1.2.2, 7.2.2.1]
CNQ36_33000: V-type ATP synthase subunit B [K02118]
CNQ36_32995: V-type ATPase, D subunit [K02120]
CNQ36_33025: ATPase [K02123]
CNQ36_33020: ATPase [K02124]
CNQ36_19400: inorganic pyrophosphatase [K01507; EC 3.6.1.1]
CNQ36_16200: RNA degradosome polyphosphate kinase [K00937; EC 2.7.4.1]
ppk2 (CNQ36_02105): polyphosphate kinase 2 [K22468; EC 2.7.4.34]

Compounds on the reference map, across all species
H2O; ATP; NAD+; NADH; Oxygen; ADP; Orthophosphate; Diphosphate; Succinate; H+; Fumarate; Triphosphate

Modules complete in this genome
NADH:quinone oxidoreductase, prokaryotes (M00144)
Succinate dehydrogenase, prokaryotes (M00149)
Cytochrome bc1 complex respiratory unit (M00151)
Cytochrome c oxidase, prokaryotes (M00155)
F-type ATPase, prokaryotes and chloroplasts (M00157)
